Vesicle trafficking > post-Golgi trafficking > vesicle tethering > HOPS/CORVET tethering complexes > HOPS-specific component VPS41/VAM2
Musa acuminata, MapMan bin assignment (PLAZA 5.0)

Identifier: 22.3.4.9.6
Parent bin: Vesicle trafficking > post-Golgi trafficking > vesicle tethering > HOPS/CORVET tethering complexes

Genes assigned to this bin (2):
- Ma04_g05340
- Ma04_g05380
